A KEGG organism pathway
Organism: Methanocaldococcus jannaschii (Prokaryotes > Archaea > Methanobacteriota > Methanocaldococcus)
Projected from a reference pathway through KEGG orthologs, so not all of it need apply to this organism.

Reactions:
* L-Tyrosine <=> 3-(4-Hydroxyphenyl)pyruvate. L-Tyrosine + 2-Oxoglutarate <=> 3-(4-Hydroxyphenyl)pyruvate + L-Glutamate (R00734, EC 2.6.1.1, 2.6.1.9). Catalysed by aspartate aminotransferase: MJ_0001; histidinol-phosphate aminotransferase: MJ_0955.
* L-Tyrosine => Tyramine. L-Tyrosine <=> Tyramine + CO2 (R00736, EC 4.1.1.25). Catalysed by tyrosine decarboxylase / aspartate 1-decarboxylase: MJ_0050.

Compounds on the reference map, across all species:
Pyruvate; Succinate; L-Tyrosine; Fumarate; Phenol; Acetoacetate; Succinate semialdehyde; 3,4-Dihydroxy-L-phenylalanine; Tyramine; Hydroquinone; Homogentisate; L-Noradrenaline; 2,5-Dihydroxybenzoate; 4-Hydroxyphenylacetate; L-Adrenaline; 4-Coumarate; Dopaquinone; 4-Maleylacetoacetate; 3,5-Diiodo-L-tyrosine; 4-Fumarylacetoacetate; 3,4-Dihydroxyphenylacetate; 3-(4-Hydroxyphenyl)pyruvate; Maleic acid; L-Dopachrome; Thyroxine; Rosmarinate; Maleylpyruvate; N-Methyltyramine; Triiodothyronine; 3-Fumarylpyruvate; 3-Iodo-L-tyrosine; 2-Oxohept-3-enedioate; 4-Chlorophenylacetate; Dopamine; 4-Hydroxyphenylacetaldehyde; (R)-3-(4-Hydroxyphenyl)lactate; 3,4-Dihydroxyphenylacetaldehyde; 3-(3,4-Dihydroxyphenyl)pyruvate; 5-Carboxy-2-oxohept-3-enedioate; 5,6-Dihydroxyindole-2-carboxylate; 5-Carboxymethyl-2-hydroxymuconate; 3-Amino-3-(4-hydroxyphenyl)propanoate; 2-Hydroxy-5-carboxymethylmuconate semialdehyde; 4-(L-Alanin-3-yl)-2-hydroxy-cis,cis-muconate 6-semialdehyde; 5-(L-Alanin-3-yl)-2-hydroxy-cis,cis-muconate 6-semialdehyde; 4-Hydroxyphenylacetyl-CoA; 2-Hydroxy-3-(4-hydroxyphenyl)propenoate; 3,4-Dihydroxyphenylethyleneglycol; 3,4-Dihydroxymandelaldehyde; 5,6-Dihydroxyindole; Indole-5,6-quinone; 3,4-Dihydroxymandelate; 3-Methoxy-4-hydroxyphenylacetaldehyde; Homovanillate; 3-Methoxy-4-hydroxyphenylglycolaldehyde; 3-Methoxy-4-hydroxymandelate; Gentisate aldehyde; 3-Methoxytyramine; L-Metanephrine; L-Normetanephrine; 3-Hydroxyphenylacetate; 3-Methoxy-4-hydroxyphenylethyleneglycol; 4-Hydroxyphenylacetylglutamic acid; p-Hydroxyphenylacetylglycine; 2-Hydroxyhepta-2,4-dienedioate; 2-Carboxy-2,3-dihydro-5,6-dihydroxyindole; 4-Hydroxyphenylethanol; Salidroside; Stizolobate; Stizolobinate; Hordenine; 2,4-Dihydroxyhept-2-enedioate; 3,4-Dihydroxyphenylpropanoate; Cysteinyldopa; Phaeomelanin; Eumelanin; 5,6-Indolequinone-2-carboxylic acid; (R)-3-(3,4-Dihydroxyphenyl)lactate

Name of this pathway: Tyrosine metabolism - Methanocaldococcus jannaschii
KEGG pathway mja00350
Class: Metabolism > Amino acid metabolism

Related pathways:
* Citrate cycle (TCA cycle); Phenylalanine metabolism; Phenylalanine, tyrosine and tryptophan biosynthesis; Pyruvate metabolism; Butanoate metabolism
